Organism: Homo sapiens
Category: Metabolite Pathway / Metabolic

Reactions among these elements:
1. Malonyl-CoA => Acetyl-CoA + Carbon dioxide; enzyme: Malonyl-CoA decarboxylase, mitochondrial (MLYCD)
2. Acetyl-CoA + L-Carnitine <=> L-Acetylcarnitine + Coenzyme A; enzyme: Carnitine O-acetyltransferase (CRAT)
3. L-Acetylcarnitine + L-Carnitine => Acetyl-CoA + Coenzyme A; enzyme: Carnitine O-acetyltransferase (CRAT)
4. Acetyl-CoA => Malonyl-CoA; enzyme: Acetyl-CoA carboxylase 1 (ACACA)

Proteins:
Carnitine O-palmitoyltransferase 1, liver isoform (CPT1A, P50416); Long-chain fatty acid transport protein 1 (SLC27A1, Q6PCB7); Mitochondrial carnitine/acylcarnitine carrier protein (SLC25A20, O43772); Long-chain-fatty-acid--CoA ligase 1 (ACSL1, P33121); Acetyl-CoA carboxylase 1 (ACACA, Q13085); Malonyl-CoA decarboxylase, mitochondrial (MLYCD, O95822); Carnitine O-palmitoyltransferase 2, mitochondrial (CPT2, P23786); Carnitine O-acetyltransferase (CRAT, P43155); Transporter

Genes in the diagram:
SLC22A5

Compounds and other labels in the diagram:
Acetyl-CoA; Adenosine monophosphate; Adenosine triphosphate; Biotin; Carbon dioxide; Coenzyme A; Fatty Acids; L-Acetylcarnitine; L-Carnitine; Magnesium; Malonyl-CoA; Manganese; Pyrophosphate

Description:
(3R)-3-hydroxydecanoylcarnitine is an acylcarnitine. The general role of acylcarnitines is to transport acyl-groups, organic acids and fatty acids, from the cytoplasm into the mitochondria so that they can be broken down to produce energy. As part of this process, (3R)-3-hydroxydecanoic acid is first transported into the cell via the long-chain fatty acid transport protein 1 (FATP1). Once inside the cell it undergoes a reaction to form an acyl-CoA derivative called (3R)-3-hydroxydecanoyl-CoA. This reaction is facilitated by the long-chain fatty-acid CoA ligase 1 protein, which adds a CoA moiety to appropriate acyl groups. Many acyl-CoA groups will then further react with other zwitterionic compounds such as carnitine (to form acylcarnitines) and amino acids (to form acyl amides). The carnitine needed to form acylcarnitines inside the cell is transported into the cell by the organic cation/carnitine transporter 2. In forming an acylcarnitine derivative, (3R)-3-hydroxydecanoyl-CoA reacts with L-carnitine to form (3R)-3-hydroxydecanoylcarnitine. This reaction is catalyzed by carnitine O-palmitoyltransferase. This enzyme resides in the mitochondrial outer membrane. While this reaction takes place, the (3R)-3-hydroxydecanoylcarnitine is moved into the mitochondrial intermembrane space. Following the reaction, the newly synthesized acylcarnitine is transported into the mitochondrial matrix by a mitochondrial carnitine/acylcarnitine carrier protein found in the mitochondrial inner membrane. Once in the matrix, (3R)-3-hydroxydecanoylcarnitine can react with the carnitine O-palmitoyltransferase 2 enzyme found in the mitochondrial inner membrane to once again form (3R)-3-hydroxydecanoyl-CoA and L-carnitine. (3R)-3-hydroxydecanoyl-CoA then enters into the mitochondrial beta-oxidation pathway to form aceytl-CoA. Acetyl-CoA can go on to enter the TCA cycle, or it can react with L-carnitine to form L-acetylcarnitine in a reaction catalyzed by Carnitine O-acetyltransferase. This reaction can occur in both directions, and L-acetylcarnitine and CoA can react to form acetyl-CoA and L-carnitine in certain circumstances. Finally, acetyl-CoA in the cytosol can be catalyzed by acetyl-CoA carboxylase 1 to form malonyl-CoA, which inhibits the action of carnitine O-palmitoyltransferase 1, thereby preventing (3R)-3-hydroxydecanoylcarnitine from forming and thereby preventing it from being transported into the mitochondria.

References:
PMID 1607358, PMID 8584017, PMID 14702039, PMID 12189492, PMID 7892212

Pathway: Acylcarnitine (3R)-3-hydroxydecanoylcarnitine (SMP0123858, PW125314)